Organism: Candidatus Thiodiazotropha endolucinida. Proteins placed by automatic annotation (unreviewed entries).

Sub-pathway: phosphatidylethanolamine from CDP-diacylglycerol
Step 2 of 2: phosphatidylserine decarboxylase (EC 4.1.1.65). Genes: psd (CODIS_00660, A0A7Z0VPH8)
  a 1,2-diacyl-sn-glycero-3-phospho-L-serine + H(+) = a 1,2-diacyl-sn-glycero-3-phosphoethanolamine + CO2 [RHEA:20828]

Pathway: phosphatidylethanolamine biosynthesis (phospholipid metabolism) in Candidatus Thiodiazotropha endolucinida.
